EMBL GEMs Azonexus hydrophilus DSM 23864: Nucleotide Salvage Pathway
Organism: Azonexus hydrophilus DSM 23864
84 reactions and 60 genes.
The model file names no subsystems; reactions are grouped by the subsystem or pathway that their identifiers have in BiGG, VMH, KEGG or MetaCyc, so a group may be only a fragment of its pathway.

1. Adenylate kinase, EC 2.7.4.3
   AMP + ATP <=> 2 ADP  (cytosol)
   Genes: WP_028996075.1

2. Adentylate kinase (GTP), EC 2.7.4.4
   AMP + GTP <=> ADP + GDP  (cytosol)
   Genes: WP_028996075.1

3. Adenylate cyclase, EC 4.6.1.1
   ATP => CAMP + Diphosphate  (cytosol)
   Genes: WP_028994457.1 or WP_028994813.1 or WP_081700280.1

4. 3',5'-cyclic-nucleotide phosphodiesterase, EC 3.1.4.53
   CAMP + H2O => AMP + H+  (cytosol)
   Genes: WP_028996138.1 or WP_081700064.1

5. Ap4A synthetase, EC 2.7.7
   2 ATP + H+ => P1,P4-Bis(5'-adenosyl) tetraphosphate + Diphosphate  (cytosol)
   Genes: WP_028995019.1

6. Ap4A hydrolase, EC 3.6.1.41
   P1,P4-Bis(5'-adenosyl) tetraphosphate + H2O => 2 ADP + 2 H+  (cytosol)
   Genes: WP_043420580.1

7. ATP amine hydrolysis (spontaneous), EC 3.5.4.18
   ATP + H+ + H2O => ITP + Ammonium  (cytosol)
   Genes: none (spontaneous)

8. Adentylate kinase (ITP)
   AMP + ITP <=> ADP + IDP  (cytosol)
   Genes: WP_028996075.1

9. Nucleoside-triphosphatase (ITP), EC 3.6.1.5
   H2O + ITP => H+ + IDP + Phosphate  (cytosol)
   Genes: WP_028995962.1

10. Nucleoside triphosphate pyrophosphorylase (itp), EC 3.6.1.8
   H2O + ITP => H+ + IMP + Diphosphate  (cytosol)
   Genes: WP_028993592.1

11. CMP nucleosidase, EC 3.2.2.10
   CMP + H2O => Cytosine + Alpha-D-Ribose 5-phosphate  (cytosol)

12. Cytosine deaminase, EC 3.5.4.1
   Cytosine + H+ + H2O => Ammonium + Uracil  (cytosol)
   Genes: WP_028996011.1 or WP_051295464.1

13. Uracil phosphoribosyltransferase, EC 2.4.2.9
   5-Phospho-alpha-D-ribose 1-diphosphate + Uracil => Diphosphate + UMP  (cytosol)
   Genes: WP_028993629.1 or WP_028995028.1

14. 5'-nucleotidase (UMP), EC 3.1.3.5
   H2O + UMP => Phosphate + Uridine  (cytosol)
   Genes: WP_028994614.1 or WP_028994934.1 or WP_028995797.1

15. Uridine kinase (GTP:Uridine), EC 2.7.1.48
   GTP + Uridine => GDP + H+ + UMP  (cytosol)

16. UMP kinase, EC 2.7.4.4
   ATP + UMP <=> ADP + UDP  (cytosol)
   Genes: WP_028995460.1

17. Deoxyguanylate kinase (dGMP:ATP), EC 2.7.4.8
   ATP + DGMP <=> ADP + DGDP  (cytosol)
   Genes: WP_028993587.1

18. Nucleoside-diphosphate kinase (ATP:dGDP), EC 2.7.4.6
   ATP + DGDP <=> ADP + DGTP  (cytosol)
   Genes: WP_028995950.1 or WP_028996075.1

19. Nucleoside triphosphate tripolyhydrolase, EC 3.1.5.1
   DGTP + H2O => Deoxyguanosine + Inorganic triphosphate  (cytosol)
   Genes: WP_028995684.1

20. Diguanylate cyclase
   2 GTP => 2 Diphosphate + Cyclic diguanosine monophosphate  (cytosol)
   Genes: WP_028993770.1 or WP_028994273.1 or WP_028994341.1 or WP_028994342.1 or WP_028994465.1 or WP_028994635.1 or WP_028995380.1 or WP_028996224.1 or WP_051295227.1 or WP_051295254.1 or WP_051295309.1 or WP_051295319.1 or WP_051295426.1 or WP_051295461.1 or WP_081700140.1 or WP_081700229.1

21. GTP amine hydrolysis (spontaneous)
   GTP + H+ + H2O => Ammonium + XTP  (cytosol)
   Genes: none (spontaneous)

22. Nucleoside triphosphate pyrophosphorylase (xtp), EC 3.6.1.66
   H2O + XTP => H+ + Diphosphate + Xanthosine 5'-phosphate  (cytosol)
   Genes: WP_028993592.1

23. 5'-nucleotidase (XMP), EC 3.1.3.5
   H2O + Xanthosine 5'-phosphate => Phosphate + Xanthosine  (cytosol)
   Genes: WP_028994614.1 or WP_028995797.1

24. Guanylate cyclase, EC 4.6.1.2
   GTP => 3',5'-Cyclic GMP + Diphosphate  (cytosol)
   Genes: WP_028994457.1 or WP_028994813.1

25. 3',5'-cyclic-nucleotide phosphodiesterase, EC 3.1.4.35
   3',5'-Cyclic GMP + H2O => GMP + H+  (cytosol)
   Genes: WP_028996138.1

26. Guanylate kinase (GMP:ATP), EC 2.7.4.8
   ATP + GMP <=> ADP + GDP  (cytosol)
   Genes: WP_028993587.1

27. 5'-nucleotidase (GMP), EC 3.1.3.5
   GMP + H2O => Guanosine + Phosphate  (cytosol)
   Genes: WP_028994614.1 or WP_028995797.1

28. Purine-nucleoside phosphorylase (Guanosine), EC 2.4.2.15
   Guanosine + Phosphate <=> Guanine + Alpha-D-Ribose 1-phosphate  (cytosol)

29. Guanine deaminase, EC 3.5.4.3
   Guanine + H+ + H2O => Ammonium + Xanthine  (cytosol)
   Genes: WP_028996003.1 or WP_028996008.1

30. Xanthine dehydrogenase, EC 1.17.1.4
   H2O + NAD+ + Xanthine => H+ + NADH + Urate  (cytosol)
   Genes: WP_043421675.1 and WP_043421677.1

31. Xanthine phosphoribosyltransferase, EC 2.4.2.8
   5-Phospho-alpha-D-ribose 1-diphosphate + Xanthine => Diphosphate + Xanthosine 5'-phosphate  (cytosol)
   Genes: WP_051295521.1

32. Guanine phosphoribosyltransferase, EC 2.4.2.8
   Guanine + 5-Phospho-alpha-D-ribose 1-diphosphate => GMP + Diphosphate  (cytosol)
   Genes: WP_028995452.1 or WP_051295521.1

33. Purine-nucleoside phosphorylase (Adenosine), EC 2.4.2.1
   Adenosine + Phosphate <=> Adenine + Alpha-D-Ribose 1-phosphate  (cytosol)

34. Purine-nucleoside phosphorylase (Deoxyadenosine), EC 2.4.2.1
   Deoxyadenosine + Phosphate <=> 2-Deoxy-D-ribose 1-phosphate + Adenine  (cytosol)

35. Purine-nucleoside phosphorylase (Deoxyinosine), EC 2.4.2.4
   Deoxyinosine + Phosphate <=> 2-Deoxy-D-ribose 1-phosphate + Hypoxanthine  (cytosol)

36. Hypoxanthine dehydrogenase, EC 1.17.1.4
   H2O + Hypoxanthine + NAD+ => H+ + NADH + Xanthine  (cytosol)
   Genes: WP_043421675.1 and WP_043421677.1

37. Hypoxanthine phosphoribosyltransferase (Hypoxanthine), EC 2.4.2.8
   Hypoxanthine + 5-Phospho-alpha-D-ribose 1-diphosphate => IMP + Diphosphate  (cytosol)
   Genes: WP_028995452.1 or WP_051295521.1

38. Linear diguanylate phosphodiesterase
   H2O + 5-Phosphoguanylyl(3->5)guanosine => 2 GMP + H+  (cytosol)

39. Nucleoside-diphosphate kinase (ATP:GDP), EC 2.7.4.6
   ATP + GDP <=> ADP + GTP  (cytosol)
   Genes: WP_028995950.1 or WP_028996075.1

40. Nucleoside-diphosphate kinase (ATP:UDP), EC 2.7.4.6
   ATP + UDP <=> ADP + UTP  (cytosol)
   Genes: WP_028995950.1 or WP_028996075.1

41. Ribonucleoside triphosphate reductase  UTP, EC 1.17.4.2
   Reduced thioredoxin + UTP => DUTP + H2O + Oxidized thioredoxin  (cytosol)
   Genes: WP_028996148.1

42. DUTP diphosphatase, EC 3.6.1.23
   DUTP + H2O => DUMP + H+ + Diphosphate  (cytosol)
   Genes: WP_028994605.1

43. 5'-nucleotidase (dUMP), EC 3.1.3.89
   DUMP + H2O => Deoxyuridine + Phosphate  (cytosol)
   Genes: WP_028995797.1

44. Deoxyuridine kinase (ATP:Deoxyuridine), EC 2.7.1.21
   ATP + Deoxyuridine => ADP + DUMP + H+  (cytosol)

45. Thymidylate synthase, EC 2.1.1.45
   DUMP + 5,10-Methylenetetrahydrofolate => 7,8-Dihydrofolate + DTMP  (cytosol)
   Genes: WP_028994904.1

46. DTMP kinase, EC 2.7.4.9
   ATP + DTMP <=> ADP + DTDP  (cytosol)
   Genes: WP_028995584.1

47. Nucleoside-diphosphate kinase (ATP:dTDP), EC 2.7.4.6
   ATP + DTDP <=> ADP + DTTP  (cytosol)
   Genes: WP_028995950.1 or WP_028996075.1

48. 5'-nucleotidase (dTMP), EC 3.1.3.89
   DTMP + H2O => Phosphate + Thymidine  (cytosol)
   Genes: WP_028995797.1

49. Thymidine kinase (ATP:thymidine), EC 2.7.1.21
   ATP + Thymidine => ADP + DTMP + H+  (cytosol)

50. Uridylate kinase (dUMP), EC 2.7.4.9
   ATP + DUMP <=> ADP + DUDP  (cytosol)
   Genes: WP_028995460.1 or WP_028995584.1

51. Nucleoside-diphosphate kinase (ATP:dUDP), EC 2.7.4.6
   ATP + DUDP <=> ADP + DUTP  (cytosol)
   Genes: WP_028995950.1 or WP_028996075.1

52. Nicotinate-nucleotide adenylyltransferase, EC 2.7.7.18
   ATP + H+ + Nicotinate D-ribonucleotide <=> Deamino-NAD+ + Diphosphate  (cytosol)
   Genes: WP_028994081.1

53. 5'-nucleotidase (CMP), EC 3.1.3.91
   CMP + H2O => Cytidine + Phosphate  (cytosol)
   Genes: WP_028994614.1 or WP_028994934.1 or WP_028995797.1

54. 5'-nucleotidase (AMP), EC 3.1.3.5
   AMP + H2O => Adenosine + Phosphate  (cytosol)
   Genes: WP_028994614.1 or WP_028995797.1

55. Adenosine deaminase, EC 3.5.4.4
   Adenosine + H+ + H2O => Inosine + Ammonium  (cytosol)
   Genes: WP_043421674.1

56. Insosine kinase, EC 2.7.1.73
   ATP + Inosine => ADP + H+ + IMP  (cytosol)

57. Adenosine kinase, EC 2.7.1.74
   Adenosine + ATP => ADP + AMP + H+  (cytosol)
   Genes: WP_028993669.1 or WP_028996075.1

58. 5'-nucleotidase (dGMP), EC 3.1.3.89
   DGMP + H2O => Deoxyguanosine + Phosphate  (cytosol)
   Genes: WP_028995797.1

59. Nucleoside-triphosphatase (GTP), EC 3.6.5.6
   GTP + H2O => GDP + H+ + Phosphate  (cytosol)
   Genes: WP_028995962.1

60. Ribonucleoside-diphosphate reductase (ADP), EC 1.17.4.1
   ADP + Reduced thioredoxin => DADP + H2O + Oxidized thioredoxin  (cytosol)
   Genes: WP_028994693.1 or WP_028995656.1 or WP_028995956.1 or (WP_028995676.1 and WP_081700256.1)

61. Deoxyadenylate kinase, EC 2.7.4.3
   ATP + DAMP <=> ADP + DADP  (cytosol)
   Genes: WP_028993826.1 or WP_028996075.1

62. Nucleoside-diphosphate kinase (ATP:dADP), EC 2.7.4.6
   ATP + DADP <=> ADP + DATP  (cytosol)
   Genes: WP_028995950.1 or WP_028996075.1

63. DATP amine hydrolysis (spontaneous)
   DATP + H+ + H2O => DITP + Ammonium  (cytosol)
   Genes: none (spontaneous)

64. Nucleoside triphosphate pyrophosphorylase (ditp), EC 3.6.1.66
   DITP + H2O => DIMP + H+ + Diphosphate  (cytosol)
   Genes: WP_028993592.1

65. 5'-nucleotidase (dIMP)
   DIMP + H2O => Deoxyinosine + Phosphate  (cytosol)
   Genes: WP_028995797.1

66. Nucleoside triphosphate pyrophosphorylase (datp), EC 3.6.1.19
   DATP + H2O => DAMP + H+ + Diphosphate  (cytosol)
   Genes: WP_028994936.1

67. 5'-nucleotidase (dAMP), EC 3.1.3.89
   DAMP + H2O => Deoxyadenosine + Phosphate  (cytosol)
   Genes: WP_028995797.1

68. Deoxyadenosine deaminase, EC 3.5.4.4
   Deoxyadenosine + H+ + H2O => Deoxyinosine + Ammonium  (cytosol)
   Genes: WP_043421674.1

69. Ribonucleoside-diphosphate reductase (GDP), EC 1.17.4.1
   GDP + Reduced thioredoxin => DGDP + H2O + Oxidized thioredoxin  (cytosol)
   Genes: WP_028994693.1 or WP_028995656.1 or WP_028995956.1 or (WP_028995676.1 and WP_081700256.1)

70. Ribonucleoside-diphosphate reductase (UDP), EC 1.17.4.1
   Reduced thioredoxin + UDP => DUDP + H2O + Oxidized thioredoxin  (cytosol)
   Genes: WP_028994693.1 or WP_028995656.1 or WP_028995956.1 or (WP_028995676.1 and WP_081700256.1)

71. Ribonucleoside triphosphate reductase  ATP, EC 1.17.4.2
   ATP + Reduced thioredoxin => DATP + H2O + Oxidized thioredoxin  (cytosol)
   Genes: WP_028996148.1

72. Ribonucleoside triphosphate reductase  GTP, EC 1.17.4.2
   GTP + Reduced thioredoxin => DGTP + H2O + Oxidized thioredoxin  (cytosol)
   Genes: WP_028996148.1

73. Ribonucleoside-triphosphate reductase (GTP) (flavodoxin)
   GTP + Flavodoxin (reduced) - obsolete => DGTP + H2O + Flavodoxin (oxidized) - obsolete  (cytosol)

74. Ribonucleoside-triphosphate reductase (GTP) (flavodoxin)
   2 Flavodoxin reduced + GTP + 2 H+ => DGTP + 2 Flavodoxin semi oxidized + H2O  (cytosol)

75. Cytidylate kinase (dCMP), EC 2.7.4.25
   ATP + DCMP <=> ADP + DCDP  (cytosol)

76. Nucleoside-diphosphate kinase (ATP:dCDP), EC 2.7.4.6
   ATP + DCDP <=> ADP + DCTP  (cytosol)
   Genes: WP_028995950.1 or WP_028996075.1

77. DCTP deaminase, EC 3.5.4.13
   DCTP + H+ + H2O => DUTP + Ammonium  (cytosol)
   Genes: WP_028994900.1

78. Nucleoside triphosphate pyrophosphorylase (dctp), EC 3.6.1.65
   DCTP + H2O => DCMP + H+ + Diphosphate  (cytosol)
   Genes: WP_028994848.1 or WP_081700202.1

79. 5'-nucleotidase (dCMP), EC 3.1.3.89
   DCMP + H2O => Deoxycytidine + Phosphate  (cytosol)
   Genes: WP_028995797.1

80. Nucleoside-diphosphate kinase (ATP:CDP), EC 2.7.4.6
   ATP + CDP <=> ADP + CTP  (cytosol)
   Genes: WP_028995950.1 or WP_028996075.1

81. Nucleoside-triphosphatase (CTP), EC 3.6.1.5
   CTP + H2O => CDP + H+ + Phosphate  (cytosol)
   Genes: WP_028995962.1

82. Ribonucleoside-diphosphate reductase (CDP), EC 1.17.4.1
   CDP + Reduced thioredoxin => DCDP + H2O + Oxidized thioredoxin  (cytosol)
   Genes: WP_028994693.1 or WP_028995656.1 or WP_028995956.1 or (WP_028995676.1 and WP_081700256.1)

83. Nucleoside triphosphate pyrophosphorylase (ctp), EC 3.6.1.8
   CTP + H2O => CMP + H+ + Diphosphate  (cytosol)
   Genes: WP_028994848.1 or WP_081700202.1

84. Ribonucleoside triphosphate reductase  CTP, EC 1.17.4.2
   CTP + Reduced thioredoxin => DCTP + H2O + Oxidized thioredoxin  (cytosol)
   Genes: WP_028996148.1